Organism: Manihot esculenta
Source: MapMan bin assignment (MapMan store resource 540)

Genes assigned to this bin (6):
LOC110609911 LOC110615163 LOC110608448 LOC110603732 LOC110627320 LOC110612212

MapMan bin: Vesicle trafficking > anterograde trafficking > vacuolar protein sorting > regulatory protein (COV1)
Identifier: 22.1.4.3
Parent bin: Vesicle trafficking > anterograde trafficking > vacuolar protein sorting
